A KEGG organism pathway
Organism: Alpha proteobacterium HIMB5 (Prokaryotes > Bacteria > Alphaproteobacteria > unclassified Pelagibacteraceae)
Genes are placed on KEGG's reference pathway by orthology. The organism may not use every step.

Reaction sequence 1
1. D-Fructose 6-phosphate => D-Glucosamine 6-phosphate. L-Glutamine + D-Fructose 6-phosphate <=> L-Glutamate + D-Glucosamine 6-phosphate (R00768, EC 2.6.1.16). Catalysed by glutamine---fructose-6-phosphate transaminase (isomerizing): HIMB5_00008090.
2. D-Glucosamine 6-phosphate <=> alpha-D-Glucosamine 1-phosphate. alpha-D-Glucosamine 1-phosphate <=> D-Glucosamine 6-phosphate (R02060, EC 5.4.2.10). Catalysed by phosphoglucosamine mutase: HIMB5_00010540.
3. alpha-D-Glucosamine 1-phosphate => N-Acetyl-alpha-D-glucosamine 1-phosphate. Acetyl-CoA + alpha-D-Glucosamine 1-phosphate <=> CoA + N-Acetyl-alpha-D-glucosamine 1-phosphate (R05332, EC 2.3.1.157). Catalysed by bifunctional UDP-N-acetylglucosamine pyrophosphorylase / glucosamine-1-phosphate N-acetyltransferase: HIMB5_00008100.
4. N-Acetyl-alpha-D-glucosamine 1-phosphate => UDP-N-acetyl-alpha-D-glucosamine. UTP + N-Acetyl-alpha-D-glucosamine 1-phosphate <=> Diphosphate + UDP-N-acetyl-alpha-D-glucosamine (R00416, EC 2.7.7.23). Catalysed by bifunctional UDP-N-acetylglucosamine pyrophosphorylase / glucosamine-1-phosphate N-acetyltransferase: HIMB5_00008100.
5. UDP-N-acetyl-alpha-D-glucosamine => UDP-N-acetyl-3-(1-carboxyvinyl)-D-glucosamine. Phosphoenolpyruvate + UDP-N-acetyl-alpha-D-glucosamine <=> UDP-N-acetyl-3-(1-carboxyvinyl)-D-glucosamine + Orthophosphate (R00660, EC 2.5.1.7). Catalysed by UDP-N-acetylglucosamine 1-carboxyvinyltransferase: HIMB5_00012320.
6. UDP-N-acetyl-3-(1-carboxyvinyl)-D-glucosamine => UDP-N-acetylmuramate. UDP-N-acetylmuramate + NAD+ <=> UDP-N-acetyl-3-(1-carboxyvinyl)-D-glucosamine + NADH + H+ (R03191, EC 1.3.1.98). Catalysed by UDP-N-acetylmuramate dehydrogenase: HIMB5_00002010. Alternatively: UDP-N-acetylmuramate + NADP+ <=> UDP-N-acetyl-3-(1-carboxyvinyl)-D-glucosamine + NADPH + H+ (R03192, EC 1.3.1.98). Catalysed by UDP-N-acetylmuramate dehydrogenase: HIMB5_00002010.

Reaction sequence 2
1. D-Fructose 6-phosphate <=> D-Mannose 6-phosphate. D-Mannose 6-phosphate <=> D-Fructose 6-phosphate (R00772, EC 5.3.1.8). Catalysed by mannose-1-phosphate guanylyltransferase / mannose-6-phosphate isomerase: HIMB5_00006090.
2. D-Mannose 6-phosphate <=> D-Mannose 1-phosphate (R01818, EC 5.4.2.8). Catalysed by phosphomannomutase / phosphoglucomutase: HIMB5_00004350.
3. D-Mannose 1-phosphate <=> GDP-mannose. GTP + D-Mannose 1-phosphate <=> Diphosphate + GDP-mannose (R00885, EC 2.7.7.13). Catalysed by mannose-1-phosphate guanylyltransferase / mannose-6-phosphate isomerase: HIMB5_00006090.
4. GDP-mannose => GDP-4-dehydro-6-deoxy-D-mannose. GDP-mannose <=> GDP-4-dehydro-6-deoxy-D-mannose + H2O (R00888, EC 4.2.1.47). Catalysed by GDPmannose 4,6-dehydratase: HIMB5_00010890, HIMB5_00014210.
5. GDP-4-dehydro-6-deoxy-D-mannose => GDP-4-amino-4,6-dideoxy-alpha-D-mannose. GDP-4-amino-4,6-dideoxy-alpha-D-mannose + 2-Oxoglutarate <=> GDP-4-dehydro-6-deoxy-D-mannose + L-Glutamate (R10460, EC 2.6.1.102). Catalysed by perosamine synthetase: HIMB5_00011240.

Reaction sequence 3
1. UDP-glucose => UDP-glucuronate. UDP-glucose + H2O + 2 NAD+ <=> UDP-glucuronate + 2 NADH + 2 H+ (R00286, EC 1.1.1.22). Catalysed by UDPglucose 6-dehydrogenase: HIMB5_00007410.
2. UDP-glucuronate <=> UDP-D-galacturonate (R01385, EC 5.1.3.6). Catalysed by UDP-glucuronate 4-epimerase: HIMB5_00011030.

Reaction sequence 4 (genes listed for only part of it)
1. 1,6-Anhydro-N-acetyl-beta-muramate => N-Acetylmuramic acid 6-phosphate. ATP + 1,6-Anhydro-N-acetyl-beta-muramate + H2O <=> ADP + N-Acetylmuramic acid 6-phosphate (R12755, EC 2.7.1.170). Catalysed by anhydro-N-acetylmuramic acid kinase: HIMB5_00003190.
2. N-Acetylmuramic acid 6-phosphate => N-Acetylmuramate. Reaction R11785. No gene is listed for this step.
3. N-Acetylmuramate => N-Acetylmuramic acid alpha-1-phosphate. N-Acetylmuramate + ATP <=> N-Acetylmuramic acid alpha-1-phosphate + ADP (R11024, EC 2.7.1.221). Catalysed by N-acetylmuramate 1-kinase: HIMB5_00000610.
4. N-Acetylmuramic acid alpha-1-phosphate => UDP-N-acetylmuramate. N-Acetylmuramic acid alpha-1-phosphate + UTP <=> UDP-N-acetylmuramate + Diphosphate (R11025, EC 2.7.7.99). Catalysed by N-acetyl-alpha-D-muramate 1-phosphate uridylyltransferase: HIMB5_00000620.

Reaction sequence 5 (genes listed for only part of it)
1. alpha-D-Glucose => alpha-D-Glucose 6-phosphate. Reaction R01786 or R02189. No gene is listed for this step.
2. alpha-D-Glucose 6-phosphate <=> D-Glucose 1-phosphate. D-Glucose 1-phosphate <=> alpha-D-Glucose 6-phosphate (R00959, EC 5.4.2.2). Catalysed by phosphomannomutase / phosphoglucomutase: HIMB5_00004350.
3. D-Glucose 1-phosphate <=> UDP-glucose. UTP + D-Glucose 1-phosphate <=> Diphosphate + UDP-glucose (R00289, EC 2.7.7.9). Catalysed by UTP--glucose-1-phosphate uridylyltransferase: HIMB5_00007420.

Further reactions
  UDP-glucose <=> UDP-alpha-D-galactose (R00291, EC 5.1.3.2). Catalysed by UDP-glucose 4-epimerase: HIMB5_00010870, HIMB5_00012640.
  N-Acetyl-D-glucosamine => N-Acetyl-alpha-D-glucosamine 1-phosphate. N-Acetyl-D-glucosamine + ATP <=> N-Acetyl-alpha-D-glucosamine 1-phosphate + ADP (R08968, EC 2.7.1.162, 2.7.1.-). Catalysed by N-acetylmuramate 1-kinase: HIMB5_00000610.
  Chitobiose => N-Acetyl-D-glucosamine. Chitobiose + H2O <=> 2 N-Acetyl-D-glucosamine (R00022, EC 3.2.1.52). Catalysed by beta-N-acetylhexosaminidase: HIMB5_00006290.
  alpha-D-Glucose 6-phosphate <=> beta-D-Fructose 6-phosphate (R02740, EC 5.3.1.9). Catalysed by glucose-6-phosphate isomerase: HIMB5_00000990.
  alpha-D-Glucose 6-phosphate <=> D-Fructose 6-phosphate (R13199, EC 5.3.1.9). Catalysed by glucose-6-phosphate isomerase: HIMB5_00000990.
  D-Glucose 1-phosphate => dTDP-glucose. dTTP + D-Glucose 1-phosphate <=> Diphosphate + dTDP-glucose (R02328, EC 2.7.7.24). Catalysed by glucose-1-phosphate thymidylyltransferase: HIMB5_00004120.
  D-Fructose => D-Fructose 6-phosphate. ATP + D-Fructose <=> ADP + D-Fructose 6-phosphate (R00760, EC 2.7.1.4). Catalysed by fructokinase: HIMB5_00003590.

Compounds on the reference map, across all species
UDP-glucose; D-Glucose; UDP-N-acetyl-alpha-D-glucosamine; UDP-alpha-D-galactose; D-Fructose 6-phosphate; D-Fructose; GDP-mannose; D-Glucose 1-phosphate; N-Acetyl-D-glucosamine; D-Mannose; UDP-glucuronate; D-Xylose; UDP-D-xylose; D-Glucuronate; UDP-N-acetyl-D-galactosamine; D-Arabinose; L-Arabinose; alpha-D-Glucose; D-Mannose 6-phosphate; GDP-L-fucose; D-Glucosamine; D-Galacturonate; D-Glucosamine 6-phosphate; N-Acetyl-D-glucosamine 6-phosphate; GDP-glucose; alpha-D-Galactose 1-phosphate; Chitin; ADP-glucose; CDP-glucose; UDP-D-galacturonate; D-Mannose 1-phosphate; N-Acetyl-D-mannosamine; alpha-D-Glucose 6-phosphate; Pectin; Chitosan; dTDP-glucose; UDP-L-arabinose; GDP-D-mannuronate; alpha-D-Galactose; L-Fucose; UDP-N-acetylmuramate; N-Acetyl-D-galactosamine; UDP-N-acetyl-D-mannosamine; UDP-apiose; Chitobiose; D-Galactosamine; GDP-L-galactose; 1,4-beta-D-Xylan; Arabinan; N-Acetylmuramate; L-Fucose 1-phosphate; UDP-alpha-D-galactofuranose; alpha-D-Xylose 1-phosphate; beta-L-Arabinose 1-phosphate; 1-Phospho-alpha-D-galacturonate; N-Acetyl-D-mannosamine 6-phosphate; N-Acetyl-alpha-D-glucosamine 1-phosphate; UDP-N-acetyl-3-(1-carboxyvinyl)-D-glucosamine; D-Glucuronate 1-phosphate; D-Glucosaminide; alpha-D-Glucosamine 1-phosphate; N-Acetyl-D-galactosamine 6-phosphate; D-Galactosamine 6-phosphate; UDP-6-sulfoquinovose; GDP-L-gulose; alpha-D-Arabinopyranose 1-phosphate; N-Acetylmuramic acid 6-phosphate; GDP-D-arabinopyranose; N-Acetyl-alpha-D-galactosamine 1-phosphate; UDP-L-arabinofuranose; 1,6-Anhydro-N-acetyl-beta-muramate; N-Acetylmuramic acid alpha-1-phosphate; alpha-D-Galactosamine 1-phosphate

The pathway described above: Amino sugar and nucleotide sugar metabolism - Alpha proteobacterium HIMB5
KEGG pathway apm00520
Class: Metabolism > Glycan biosynthesis and metabolism

Modules complete in this genome
  UDP-GlcNAc biosynthesis, prokaryotes, Fru-6P => UDP-GlcNAc (M00909)
  UDP-MurNAc biosynthesis, Fru-6P => UDP-MurNAc (M00995)
  UDP-GlcA/GalA biosynthesis, UDP-Glc => UDP-GlcA => UDP-GalA (M00999)
  GDP-D-Rha4N biosynthesis, Fru-6P => GDP-D-Rha4N (M01006)
  GDP-Man biosynthesis, Fru-6P => GDP-Man (M01000)

Related pathways
  Glycolysis / Gluconeogenesis; Pentose and glucuronate interconversions; Fructose and mannose metabolism; Galactose metabolism; Ascorbate and aldarate metabolism; Starch and sucrose metabolism; Streptomycin biosynthesis; Polyketide sugar unit biosynthesis; Acarbose and validamycin biosynthesis; Lipopolysaccharide biosynthesis; Biosynthesis of various nucleotide sugars; Peptidoglycan biosynthesis
